Polyunsaturated fatty acid biosynthesis in Poecilia latipinna

Class: Lipid metabolism. Proteins placed by automatic annotation (unreviewed entries).

Member: very-long-chain 3-oxoacyl-CoA synthase (EC 2.3.1.199). Genes: ELOVL5 (A0A3B3VJV7)
  a very-long-chain acyl-CoA + malonyl-CoA + H(+) = a very-long-chain 3-oxoacyl-CoA + CO2 + CoA [RHEA:32727]
  (5Z,8Z,11Z,14Z)-eicosatetraenoyl-CoA + malonyl-CoA + H(+) = (7Z,10Z,13Z,16Z)-3-oxodocosatetraenoyl-CoA + CO2 + CoA [RHEA:36475]
  (9Z)-octadecenoyl-CoA + malonyl-CoA + H(+) = 3-oxo-(11Z)-eicosenoyl-CoA + CO2 + CoA [RHEA:36511]
  (9Z,12Z,15Z)-octadecatrienoyl-CoA + malonyl-CoA + H(+) = (11Z,14Z,17Z)-3-oxoeicosatrienoyl-CoA + CO2 + CoA [RHEA:36523]
  (9Z,12Z)-octadecadienoyl-CoA + malonyl-CoA + H(+) = (11Z,14Z)-3-oxoicosa-11,14-dienoyl-CoA + CO2 + CoA [RHEA:36503]
  (11Z)-octadecenoyl-CoA + malonyl-CoA + H(+) = 3-oxo-(13Z)-eicosenoyl-CoA + CO2 + CoA [RHEA:39679]
  (6Z,9Z,12Z)-octadecatrienoyl-CoA + malonyl-CoA + H(+) = 3-oxo-(8Z,11Z,14Z)-eicosatrienoyl-CoA + CO2 + CoA [RHEA:35379]
  (6Z,9Z,12Z,15Z)-octadecatetraenoyl-CoA + malonyl-CoA + H(+) = 3-oxo-(8Z,11Z,14Z,17Z)-eicosatetraenoyl-CoA + CO2 + CoA [RHEA:35391]
  (9Z)-hexadecenoyl-CoA + malonyl-CoA + H(+) = 3-oxo-(11Z)-octadecenoyl-CoA + CO2 + CoA [RHEA:39675]
Member: acyl-CoA (8-3)-desaturase (EC 1.14.19.44). Genes: ENSPLAG00000003271.1 (A0A3B3TGY8), ENSPLAG00000001222.1 (A0A3B3THZ4), ENSPLAG00000003690.1 (A0A3B3V6Q6)
  (8Z,11Z,14Z,17Z)-eicosatetraenoyl-CoA + 2 Fe(II)-[cytochrome b5] + O2 + 2 H(+) = (5Z,8Z,11Z,14Z,17Z)-eicosapentaenoyl-CoA + 2 Fe(III)-[cytochrome b5] + 2 H2O [RHEA:46420]
